A KEGG organism pathway
Organism: Streptococcus cristatus (Prokaryotes > Bacteria > Bacilli > Streptococcus)
The steps and any description are KEGG's general ones. This genome's genes are matched to them by orthology.

Genes
I872_00460: alpha-L-fucosidase [K01206; EC 3.2.1.51]
I872_09370: alpha-L-fucosidase [K01206; EC 3.2.1.51]
I872_09340: glycosyl hydrolase family 20 protein [K12373; EC 3.2.1.52]

The pathway described above: Lysosome - Streptococcus cristatus
KEGG pathway soi04142
Class: Cellular Processes > Transport and catabolism
